Protein modification > phosphorylation > protein serine/threonine phosphatase superfamily > PPM/PP2C Mn/Mg-dependent phosphatase families > clade B phosphatase
Eragrostis curvula, MapMan bin assignment (PLAZA 5.0)

Identifier: 18.4.25.2.2
Parent bin: Protein modification > phosphorylation > protein serine/threonine phosphatase superfamily > PPM/PP2C Mn/Mg-dependent phosphatase families

Genes assigned to this bin (2):
- EJB05_02767
- EJB05_06997
